Organism: Pontivivens insulae. Proteins placed by automatic annotation (unreviewed entries).

Sub-pathway: CoA from (R)-pantothenate
Step 1 of 5: pantothenate kinase (EC 2.7.1.33). Genes: coaX (POI8812_02174, A0A2R8AC51)
  (R)-pantothenate + ATP = (R)-4'-phosphopantothenate + ADP + H(+) [RHEA:16373]
Step 3 of 5: phosphopantothenoylcysteine decarboxylase (EC 4.1.1.36); phosphopantothenate--cysteine ligase (CTP) (EC 6.3.2.5). Genes: coaBC (POI8812_02905, A0A2R8AEC4)
  N-[(R)-4-phosphopantothenoyl]-L-cysteine + H(+) = (R)-4'-phosphopantetheine + CO2 [RHEA:16793]
  (R)-4'-phosphopantothenate + L-cysteine + CTP = N-[(R)-4-phosphopantothenoyl]-L-cysteine + CMP + diphosphate + H(+) [RHEA:19397]
Step 4 of 5: pantetheine-phosphate adenylyltransferase (EC 2.7.7.3). Genes: coaD (POI8812_02025, A0A2R8ABT6)
  (R)-4'-phosphopantetheine + ATP + H(+) = 3'-dephospho-CoA + diphosphate [RHEA:19801]
Step 5 of 5: dephospho-CoA kinase (EC 2.7.1.24). Genes: coaE (POI8812_00528, A0A2R8A872)
  3'-dephospho-CoA + ATP = ADP + CoA + H(+) [RHEA:18245]

Pathway: coenzyme A biosynthesis (cofactor biosynthesis) in Pontivivens insulae.
